Dimethylallyl diphosphate biosynthesis in Flavobacterium sangjuense

Class: Isoprenoid biosynthesis. Proteins placed by automatic annotation (unreviewed entries).

Other members. Genes: idi (GS03_01447, A0A4P7PSW1)
